One subsystem of EMBL GEMs Polynucleobacter necessarius STIR1, a genome-scale metabolic model of Polynucleobacter necessarius STIR1: 53 reactions and 20 genes.
The model file names no subsystems; reactions are grouped by the subsystem or pathway that their identifiers have in BiGG, VMH, KEGG or MetaCyc, so a group may be only a fragment of its pathway.

- Butanoyl-CoA + FAD <=> Crotonoyl-CoA + FADH2 in the cytosol. Acyl-CoA dehydrogenase (butanoyl-CoA) (EC 1.3.99.3), encoded by WP_012357913.1 or WP_012358175.1.
- (S)-3-Hydroxybutanoyl-CoA <=> Crotonoyl-CoA + H2O in the cytosol. 3-hydroxyacyl-CoA dehydratase (3-hydroxybutanoyl-CoA) (EC 4.2.1.55), encoded by WP_012357642.1 or WP_041396818.1 or WP_081429532.1.
- FAD + Hexanoyl-CoA (n-C6:0CoA) <=> FADH2 + Trans-Hex-2-enoyl-CoA in the cytosol. Acyl-CoA dehydrogenase (hexanoyl-CoA) (EC 1.3.99.3), encoded by WP_012357913.1 or WP_012358175.1.
- (S)-3-Hydroxyhexanoyl-CoA <=> H2O + Trans-Hex-2-enoyl-CoA in the cytosol. 3-hydroxyacyl-CoA dehydratase (3-hydroxyhexanoyl-CoA) (EC 4.2.1.74), encoded by WP_012357642.1 or WP_041396818.1 or WP_081429532.1.
- FAD + Octanoyl-CoA (n-C8:0CoA) <=> FADH2 + Trans-Oct-2-enoyl-CoA in the cytosol. Acyl-CoA dehydrogenase (octanoyl-CoA) (EC 1.3.99.3), encoded by WP_012357913.1 or WP_012358175.1.
- (S)-3-Hydroxyoctanoyl-CoA <=> H2O + Trans-Oct-2-enoyl-CoA in the cytosol. 3-hydroxyacyl-CoA dehydratase (3-hydroxyoctanoyl-CoA) (EC 4.2.1.74), encoded by WP_012357642.1 or WP_041396818.1 or WP_081429532.1.
- Dodecanoyl-CoA (n-C12:0CoA) + FAD => Trans-Dodec-2-enoyl-CoA + FADH2 in the cytosol. Acyl-CoA dehydrogenase (dodecanoyl-CoA) (EC 1.3.99.3), encoded by WP_012357913.1 or WP_012358175.1.
- (S)-3-Hydroxydodecanoyl-CoA <=> Trans-Dodec-2-enoyl-CoA + H2O in the cytosol. 3-hydroxyacyl-CoA dehydratase (3-hydroxydodecanoyl-CoA) (EC 4.2.1.74), encoded by WP_012357642.1 or WP_041396818.1 or WP_081429532.1.
- FAD + Tetradecanoyl-CoA (n-C14:0CoA) <=> FADH2 + Trans-Tetradec-2-enoyl-CoA in the cytosol. Acyl-CoA dehydrogenase (tetradecanoyl-CoA) (EC 1.3.99.3), encoded by WP_012357913.1 or WP_012358175.1.
- Tetradecenoyl-CoA (n-C14:1CoA) <=> Trans-Tetradec-2-enoyl-CoA in the cytosol. 3-cis-2-trans-enoyl-CoA isomerase (EC 5.3.3.8), encoded by WP_012357642.1 or WP_081429532.1.
- (S)-3-Hydroxytetradecanoyl-CoA <=> H2O + Trans-Tetradec-2-enoyl-CoA in the cytosol. 3-hydroxyacyl-CoA dehydratase (3-hydroxytetradecanoyl-CoA) (EC 4.2.1.74), encoded by WP_012357642.1 or WP_041396818.1 or WP_081429532.1.
- FAD + Stearoyl-CoA (n-C18:0CoA) <=> FADH2 + Trans-Octadec-2-enoyl-CoA in the cytosol. Acyl-CoA dehydrogenase (octadecanoyl-CoA), encoded by WP_012357913.1 or WP_012358175.1.
- Octadecenoyl-CoA (n-C18:1CoA) <=> Trans-Octadec-2-enoyl-CoA in the cytosol. 3-cis-2-trans-enoyl-CoA isomerase (EC 5.3.3.8), encoded by WP_012357642.1 or WP_081429532.1.
- (S)-3-Hydroxyoctadecanoyl-CoA <=> H2O + Trans-Octadec-2-enoyl-CoA in the cytosol. 3-hydroxyacyl-CoA dehydratase (3-hydroxyoctadecanoyl-CoA) (EC 4.2.1.134), encoded by WP_012357642.1 or WP_081429532.1.
- Hexadecenoyl-CoA (n-C16:1CoA) <=> Trans-Hexadec-2-enoyl-CoA in the cytosol. 3-cis-2-trans-enoyl-CoA isomerase (EC 5.3.3.8), encoded by WP_012357642.1 or WP_081429532.1.
- FAD + Palmitoyl-CoA (n-C16:0CoA) <=> FADH2 + Trans-Hexadec-2-enoyl-CoA in the cytosol. Acyl-CoA dehydrogenase (hexadecanoyl-CoA) (EC 1.3.99.3), encoded by WP_012357913.1 or WP_012358175.1.
- (S)-3-Hydroxyhexadecanoyl-CoA <=> H2O + Trans-Hexadec-2-enoyl-CoA in the cytosol. 3-hydroxyacyl-CoA dehydratase (3-hydroxyhexadecanoyl-CoA) (EC 4.2.1.74), encoded by WP_012357642.1 or WP_041396818.1 or WP_081429532.1.
- 2 Acetyl-CoA <=> Acetoacetyl-CoA + CoA in the cytosol. Acetyl-CoA C-acetyltransferase (EC 2.3.1.9), encoded by WP_012357876.1 or WP_012357915.1.
- Acetoacetyl-CoA + H+ + NADH <=> (S)-3-Hydroxybutanoyl-CoA + NAD+ in the cytosol. 3-hydroxyacyl-CoA dehydrogenase (acetoacetyl-CoA) (EC 1.1.1.35), encoded by WP_012358008.1 or WP_081429532.1.
- (S)-3-Hydroxybutanoyl-CoA + NAD+ => Acetoacetyl-CoA + H+ + NADH in the cytosol. 3-hydroxyacyl-CoA dehydrogenase (acetoacetyl-CoA) (EC 1.1.1.35), encoded by WP_081429532.1.
- Acetyl-CoA + Butanoyl-CoA <=> 3-Oxohexanoyl-CoA + CoA in the cytosol. Acetyl-CoA C-acyltransferase (butanoyl-CoA) (r) (EC 2.3.1.9), encoded by WP_012357876.1 or WP_012357915.1.
- 3-Oxohexanoyl-CoA + H+ + NADH <=> (S)-3-Hydroxyhexanoyl-CoA + NAD+ in the cytosol. 3-hydroxyacyl-CoA dehydrogenase (3-oxohexanoyl-CoA) (EC 1.1.1.35), encoded by WP_012357914.1 or WP_012358008.1 or WP_081429532.1.
- (S)-3-Hydroxyhexanoyl-CoA + NAD+ => 3-Oxohexanoyl-CoA + H+ + NADH in the cytosol. 3-hydroxyacyl-CoA dehydrogenase (3-oxohexanoyl-CoA) (EC 1.1.1.35), encoded by WP_081429532.1.
- Acetyl-CoA + Hexanoyl-CoA (n-C6:0CoA) <=> 3-Oxooctanoyl-CoA + CoA in the cytosol. Acetyl-CoA C-acyltransferase (hexanoyl-CoA) (r) (EC 2.3.1.9), encoded by WP_012357876.1 or WP_012357915.1.
- 3-Oxooctanoyl-CoA + H+ + NADH <=> (S)-3-Hydroxyoctanoyl-CoA + NAD+ in the cytosol. 3-hydroxyacyl-CoA dehydrogenase (3-oxooctanoyl-CoA) (EC 1.1.1.35), encoded by WP_012357914.1 or WP_012358008.1 or WP_081429532.1.
- (S)-3-Hydroxyoctanoyl-CoA + NAD+ => 3-Oxooctanoyl-CoA + H+ + NADH in the cytosol. 3-hydroxyacyl-CoA dehydrogenase (3-oxooctanoyl-CoA) (EC 1.1.1.35), encoded by WP_081429532.1.
- Acetyl-CoA + Octanoyl-CoA (n-C8:0CoA) <=> 3-Oxodecanoyl-CoA + CoA in the cytosol. Acetyl-CoA C-acyltransferase (octanoyl-CoA) (r) (EC 2.3.1.9), encoded by WP_012357876.1 or WP_012357915.1.
- 3-Oxodecanoyl-CoA + H+ + NADH <=> (S)-3-Hydroxydecanoyl-CoA + NAD+ in the cytosol. 3-hydroxyacyl-CoA dehydrogenase (3-oxodecanoyl-CoA) (EC 1.1.1.35), encoded by WP_012357914.1 or WP_012358008.1 or WP_081429532.1.
- (S)-3-Hydroxydecanoyl-CoA <=> Trans-Dec-2-enoyl-CoA + H2O in the cytosol. 3-hydroxyacyl-CoA dehydratase (3-hydroxydecanoyl-CoA) (EC 4.2.1.74), encoded by WP_012357642.1 or WP_041396818.1 or WP_081429532.1.
- Decanoyl-CoA (n-C10:0CoA) + FAD <=> Trans-Dec-2-enoyl-CoA + FADH2 in the cytosol. Acyl-CoA dehydrogenase (decanoyl-CoA) (EC 1.3.99.3), encoded by WP_012357913.1 or WP_012358175.1.
- (S)-3-Hydroxydecanoyl-CoA + NAD+ => 3-Oxodecanoyl-CoA + H+ + NADH in the cytosol. 3-hydroxyacyl-CoA dehydrogenase (3-oxodecanoyl-CoA) (EC 1.1.1.35), encoded by WP_081429532.1.
- 3-Oxododecanoyl-CoA + CoA => Acetyl-CoA + Decanoyl-CoA (n-C10:0CoA) in the cytosol. Acetyl-CoA C-acyltransferase (decanoyl-CoA) (r) (EC 2.3.1.9), encoded by WP_012357876.1 or WP_012357915.1.
- Acetyl-CoA + Dodecanoyl-CoA (n-C12:0CoA) <=> 3-Oxotetradecanoyl-CoA + CoA in the cytosol. Acetyl-CoA C-acyltransferase (dodecanoyl-CoA) (r) (EC 2.3.1.9), encoded by WP_012357876.1 or WP_012357915.1.
- 3-Oxotetradecanoyl-CoA + H+ + NADH <=> (S)-3-Hydroxytetradecanoyl-CoA + NAD+ in the cytosol. 3-hydroxyacyl-CoA dehydrogenase (3-oxotetradecanoyl-CoA) (EC 1.1.1.35), encoded by WP_012357914.1 or WP_012358008.1 or WP_081429532.1.
- (S)-3-Hydroxytetradecanoyl-CoA + NAD+ => 3-Oxotetradecanoyl-CoA + H+ + NADH in the cytosol. 3-hydroxyacyl-CoA dehydrogenase (3-oxotetradecanoyl-CoA) (EC 1.1.1.35), encoded by WP_081429532.1.
- Acetyl-CoA + Tetradecanoyl-CoA (n-C14:0CoA) <=> 3-Oxohexadecanoyl-CoA + CoA in the cytosol. Acetyl-CoA C-acyltransferase (tetradecanoyl-CoA) (r) (EC 2.3.1.9), encoded by WP_012357876.1 or WP_012357915.1.
- 3-Oxohexadecanoyl-CoA + H+ + NADH <=> (S)-3-Hydroxyhexadecanoyl-CoA + NAD+ in the cytosol. 3-hydroxyacyl-CoA dehydrogenase (3-oxohexadecanoyl-CoA) (EC 1.1.1.35), encoded by WP_012357914.1 or WP_012358008.1 or WP_081429532.1.
- (S)-3-Hydroxyhexadecanoyl-CoA + NAD+ => 3-Oxohexadecanoyl-CoA + H+ + NADH in the cytosol. 3-hydroxyacyl-CoA dehydrogenase (3-oxohexadecanoyl-CoA) (EC 1.1.1.35), encoded by WP_081429532.1.
- 3-Oxooctadecanoyl-CoA + CoA <=> Acetyl-CoA + Palmitoyl-CoA (n-C16:0CoA) in the cytosol. Acetyl-CoA acyltransferase (hexadecanoyl-CoA), (r), encoded by WP_012357876.1.
- Acetyl-CoA + ATP + Bicarbonate => ADP + H+ + Malonyl-CoA + Phosphate in the cytosol. Acetyl-CoA carboxylase (EC 6.4.1.2), encoded by WP_012357293.1 and WP_012357294.1 and WP_012357927.1 and WP_012357985.1.
- Acyl carrier protein + Malonyl-CoA <=> CoA + Malonyl-[acyl-carrier protein] in the cytosol. Malonyl-CoA-ACP transacylase (EC 2.3.1.86), encoded by WP_012357451.1 or (WP_012357451.1 and WP_012357453.1).
- Acetoacetyl-ACP + 14 H+ + 4 Malonyl-[acyl-carrier protein] + 10 NADPH => 4 Acyl carrier protein + 4 CO2 + Dodecanoyl-ACP (n-C12:0ACP) + 5 H2O + 10 NADP+ in the cytosol. Fatty acid biosynthesis (n-C12:0), encoded by WP_012357452.1 and WP_012357454.1 and WP_012357548.1 and WP_012358041.1.
- Acyl carrier protein + Acetyl-CoA <=> Acetyl-ACP + CoA in the cytosol. Acetyl-CoA ACP transacylase (EC 2.3.1.86), encoded by WP_012357450.1 or WP_012357454.1 or (WP_012357450.1 and WP_012357453.1).
- Acetyl-ACP + H+ + Malonyl-[acyl-carrier protein] => Acyl carrier protein + Acetoacetyl-ACP + CO2 in the cytosol. Beta-ketoacyl-ACP synthase (EC 2.3.1.86), encoded by WP_012357450.1 or WP_012357454.1.
- Acetoacetyl-ACP + 17 H+ + 5 Malonyl-[acyl-carrier protein] + 12 NADPH => 5 Acyl carrier protein + 5 CO2 + 6 H2O + Myristoyl-ACP (n-C14:0ACP) + 12 NADP+ in the cytosol. Fatty acid biosynthesis (n-C14:0), encoded by WP_012357452.1 and WP_012357454.1 and WP_012357548.1 and WP_012358041.1.
- Acetoacetyl-ACP + 20 H+ + 6 Malonyl-[acyl-carrier protein] + 14 NADPH => 6 Acyl carrier protein + 6 CO2 + 7 H2O + 14 NADP+ + Palmitoyl-ACP (n-C16:0ACP) in the cytosol. Fatty acid biosynthesis (n-C16:0), encoded by WP_012357452.1 and WP_012357454.1 and WP_012357548.1 and WP_012358041.1.
- Dodecanoyl-ACP (n-C12:0ACP) + 2 H+ + Malonyl-[acyl-carrier protein] + NADPH => (R)-3-Hydroxytetradecanoyl-[acyl-carrier protein] + Acyl carrier protein + CO2 + NADP+ in the cytosol. 3-hydroxy-myristoyl-ACP synthesis, encoded by WP_012357452.1 and WP_012357454.1.
- Acetyl-CoA + H+ + Malonyl-[acyl-carrier protein] => Acetoacetyl-ACP + CO2 + CoA in the cytosol. Beta-ketoacyl-ACP synthase (2) (EC 2.3.1.180), encoded by WP_012357450.1 or WP_012357454.1.
- H+ + Malonyl-[acyl-carrier protein] => Acetyl-ACP + CO2 in the cytosol. Malonyl-ACP decarboxylase (EC 4.1.1.87), encoded by WP_012357450.1 or WP_012357454.1.
- 3-Oxododecanoyl-CoA + H+ + NADH <=> (S)-3-Hydroxydodecanoyl-CoA + NAD+ in the cytosol. 3-hydroxyacyl-CoA dehydrogenase (3-oxododecanoyl-CoA) (EC 1.1.1.35), encoded by WP_012357914.1 or WP_012358008.1 or WP_081429532.1.
- (S)-3-Hydroxydodecanoyl-CoA + NAD+ => 3-Oxododecanoyl-CoA + H+ + NADH in the cytosol. 3-hydroxyacyl-CoA dehydrogenase (3-oxododecanoyl-CoA) (EC 1.1.1.35), encoded by WP_081429532.1.
- 3-Oxooctadecanoyl-CoA + H+ + NADH <=> (S)-3-Hydroxyoctadecanoyl-CoA + NAD+ in the cytosol. 3-hydroxyacyl-CoA dehydrogenase (3-oxooctadecanoyl-CoA), peroxisomal (EC 1.1.1.35), encoded by WP_012358008.1 or WP_081429532.1.
- (S)-3-Hydroxyoctadecanoyl-CoA + NAD+ => 3-Oxooctadecanoyl-CoA + H+ + NADH in the cytosol. 3-hydroxyacyl-CoA dehydrogenase (3-oxooctadecanoyl-CoA) (EC 1.1.1.35), encoded by WP_081429532.1.

Subsystem: Membrane Lipid Metabolism